Regulation of seed germination and coleoptile growth under submergence and normal gravity environment

Organism: Pisum sativum
Source: Plant Reactome R-PSA-9826782; GO: gravitropism (GO:0009630)

Inferred computationally, by protein orthology, from the curated rice pathway; names of forms and residue numbers follow that pathway's proteins.

Part of: Gravitropism under normal or artificial gravity environments

Steps (the source gives no order; links and order are inferred where one step's product is used by another):

Step 1: Expression of OSTCP18
Outputs: Homologues of OSTCP18
Compartment: nucleoplasm
Where:
  Homologues of OSTCP18 = any of Psat5g205080, Psat4g047560
Leads to: step 2

Step 2: Expression of OSERF32
Outputs: Homologues of OSERF32
Compartment: nucleoplasm
Activators (+): Homologues of OSTCP18
Where:
  Homologues of OSERF32 = any of Psat3g159000, Psat4g226920
Leads to: step 12

Step 3: Expression of EREBP129
Outputs: Homologues of EREBP129
Compartment: nucleoplasm
Where:
  Homologues of EREBP129 = any of EREBP129 (Psat6g178320), EREBP129 (Psat2g090320)
Leads to: step 7

Step 4: Expression of OSH1
Outputs: Psat0s1648g0080
Compartment: nucleoplasm
Leads to: step 12

Step 5: Expression of OSH15
Outputs: OSH15 (Psat0s1648g0080)
Compartment: nucleoplasm
Leads to: step 7

Step 6: Expression of PCF8
Outputs: PCF8 (Psat1g188440)
Compartment: nucleoplasm
Leads to: step 7

Step 7: Expression of OSH71
Outputs: OSH71 (Psat0s1183g0080)
Compartment: nucleoplasm
Activators (+): Homologues of EREBP129 | PCF8 (Psat1g188440) | OSH15 (Psat0s1648g0080) | OSH71 (Psat0s1183g0080)

Step 8: Expression of OSWRKY24
Outputs: Homologues of OSWRKY24
Compartment: nucleoplasm
Where:
  Homologues of OSWRKY24 = any of Psat5g151240, Psat2g054280
Leads to: step 12

Step 9: Expression of OSWRKY71
Outputs: Homologues of Os06g0649000
Compartment: nucleoplasm
Where:
  Homologues of Os06g0649000 = any of Psat7g260120, Psat5g308000, Psat6g026640, Psat5g032760
Leads to: step 12

Step 10: Expression of OSWRKY70
Outputs: Homologues of OSWRKY70
Compartment: nucleoplasm
Where:
  Homologues of OSWRKY70 = any of Psat5g151240, Psat2g054280
Leads to: step 12

Step 11: Expression of OSWRKY74
Outputs: Homologues of OSWRKY74
Compartment: nucleoplasm
Where:
  Homologues of OSWRKY74 = any of Psat5g079680, Psat7g027160
Leads to: step 12

Step 12: Expression of OSBBX6
Outputs: Homologues of OsBBX6
Compartment: nucleoplasm
Activators (+): Homologues of DREB1G | Homologues of OSERF32 | Psat0s1648g0080 | Homologues of OSWRKY24 | Homologues of OSWRKY70 | Homologues of Os06g0649000 | Homologues of OSWRKY74
Where:
  Homologues of OsBBX6 = any of Psat5g004080, Psat6g005440, Psat5g013840
  Homologues of DREB1G = any of DREB1G (Psat1g103560), DREB1G (Psat1g106640), DREB1G (Psat0s4583g0080), DREB1G (Psat4g067440), DREB1G (Psat4g067400), DREB1G (Psat6g201400), DREB1G (Psat0s4583g0040), DREB1G (Psat0s641g0080), DREB1G (Psat2g181600), DREB1G (Psat1g103520), DREB1G (Psat1g115640), DREB1G (Psat1g103680), DREB1G (Psat1g103600), DREB1G (Psat1g103920)

Step 13: Expression of OsJMJ-C4
Outputs: Homologues of OsJMJ-C4
Compartment: nucleoplasm
Where:
  Homologues of OsJMJ-C4 = any of Psat6g233400, Psat6g233040

Step 14: Expression of DCA1
Outputs: Psat0ss3805g0160
Compartment: nucleoplasm

Step 15: Expression of Os02g0646200
Outputs: Homologues of OsBBX6
Compartment: nucleoplasm

Step 16: Expression of Os05g0589400
Outputs: Homologues of Os05g0589400
Compartment: nucleoplasm
Where:
  Homologues of Os05g0589400 = any of Psat7g019800, Psat1g048200

Step 17: Expression of OSERF20
Outputs: Homologues of OSERF20
Compartment: nucleoplasm
Where:
  Homologues of OSERF20 = any of Psat4g067360, Psat4g067240, Psat0s9g0080, Psat6g201320

Step 18: Expression of OSCOL16
Outputs: Homologues of OSCOL16
Compartment: nucleoplasm
Where:
  Homologues of OSCOL16 = any of Psat7g011960, Psat6g228360

Step 19: Expression of OSMYB61
Outputs: Homologues of OsMYB61
Compartment: nucleoplasm
Where:
  Homologues of OsMYB61 = any of Psat0s1370g0040, Psat6g158000, Psat6g156200, Psat0s581g0040

Step 20: Expression of HSFB4A
Outputs: HSFB4A (Psat0s3914g0040)
Compartment: nucleoplasm

Step 21: Expression of HOX12
Outputs: HOX12/ OsGT1 (Psat2g161280)
Compartment: nucleoplasm

Step 22: Expression of OSMYB55
Outputs: Homologues of OSMYB55/OsPL
Compartment: nucleoplasm
Where:
  Homologues of OSMYB55/OsPL = any of Psat0ss4454g0040, Psat1g048800

Step 23: Expression of OsbHLH96
Outputs: Homologues of OsbHLH96
Compartment: nucleoplasm
Where:
  Homologues of OsbHLH96 = any of Psat2g069320, Psat0s2054g0040, Psat6g149360, Psat5g050120

Step 24: Expression of OsYABBY6
Outputs: OsYABBY6 (Psat5g262680)
Compartment: nucleoplasm

Genes (58): Psat0s1183g0080, Psat0s1370g0040, Psat0s1648g0080, Psat0s2054g0040, Psat0s3914g0040, Psat0s4583g0040, Psat0s4583g0080, Psat0s581g0040, Psat0s641g0080, Psat0s9g0080, Psat0ss3805g0160, Psat0ss4454g0040, Psat1g048200, Psat1g048800, Psat1g103520, Psat1g103560, Psat1g103600, Psat1g103680, Psat1g103920, Psat1g106640, Psat1g115640, Psat1g188440, Psat2g054280, Psat2g069320, Psat2g090320, Psat2g161280, Psat2g181600, Psat3g159000, Psat4g047560, Psat4g067240, Psat4g067360, Psat4g067400, Psat4g067440, Psat4g226920, Psat5g004080, Psat5g013840, Psat5g032760, Psat5g050120, Psat5g079680, Psat5g151240, Psat5g205080, Psat5g262680, Psat5g308000, Psat6g005440, Psat6g026640, Psat6g149360, Psat6g156200, Psat6g158000, Psat6g178320, Psat6g201320, Psat6g201400, Psat6g228360, Psat6g233040, Psat6g233400, Psat7g011960, Psat7g019800, Psat7g027160, Psat7g260120